Organism: Chlamydomonas reinhardtii
Source: MapMan bin assignment (MapMan 3, JGI v5.5)

TEF" (1):
- CHLRE_07g315750v5 (uncharacterized protein)

MapMan bin: "misc > nitrilases, nitrile lyases, berberine bridge enzymes, reticuline oxidases, troponine reductases;secondary metabolism > N misc > alkaloid-like;lipid metabolism > FA synthesis and FA elongation > ACP oxoacyl reductase;PS > lightreaction > unspecified
Parent bin: "misc > nitrilases, nitrile lyases, berberine bridge enzymes, reticuline oxidases, troponine reductases;secondary metabolism > N misc > alkaloid-like;lipid metabolism > FA synthesis and FA elongation > ACP oxoacyl reductase;PS > lightreaction
Child terms with annotated genes: "misc > nitrilases, nitrile lyases, berberine bridge enzymes, reticuline oxidases, troponine reductases;secondary metabolism > N misc > alkaloid-like;lipid metabolism > FA synthesis and FA elongation > ACP oxoacyl reductase;PS > lightreaction > unspecified > TEF" (1)
